# External stimuli response > light > red/far red light > substrate adaptor of phytochrome signalling SCF ubiquitin ligase (AFR)

Organism: Solanum lycopersicum
Source: MapMan bin assignment (PLAZA 5.0)

Genes assigned to this bin (1):
- LOC101262760 (F-box/kelch-repeat protein)

Identifier: 26.1.1.5
Parent bin: External stimuli response > light > red/far red light
